# RNA biosynthesis > organelle machinery > RNA polymerase activities > plastid-encoded RNA polymerase (PEP) complex > essential co-factor components > component PAP7/TAC14

Organism: Citrus clementina
Source: MapMan bin assignment (PLAZA 5.0)

Genes assigned to this bin (1):
- LOC18051468 (protein PLASTID TRANSCRIPTIONALLY ACTIVE 14)

Identifier: 15.6.1.2.2.7
Parent bin: RNA biosynthesis > organelle machinery > RNA polymerase activities > plastid-encoded RNA polymerase (PEP) complex > essential co-factor components
